Organism: Salpingoeca rosetta. Proteins placed by automatic annotation (unreviewed entries).

Member: molybdopterin synthase (EC 2.8.1.12). Genes: PTSG_09656 (F2ULL9)
  2 [molybdopterin-synthase sulfur-carrier protein]-C-terminal-Gly-aminoethanethioate + cyclic pyranopterin phosphate + H2O = molybdopterin + 2 [molybdopterin-synthase sulfur-carrier protein]-C-terminal Gly-Gly + 2 H(+) [RHEA:26333]
Member: molybdopterin molybdotransferase (EC 2.10.1.1); molybdopterin adenylyltransferase (EC 2.7.7.75). Genes: PTSG_04402 (F2U8G3)
  adenylyl-molybdopterin + molybdate = Mo-molybdopterin + AMP + H(+) [RHEA:35047]
  molybdopterin + ATP + H(+) = adenylyl-molybdopterin + diphosphate [RHEA:31331]
Member: GTP 3',8-cyclase (EC 4.1.99.22). Genes: PTSG_01109 (F2U0U4)
  GTP + AH2 + S-adenosyl-L-methionine = (8S)-3',8-cyclo-7,8-dihydroguanosine 5'-triphosphate + 5'-deoxyadenosine + L-methionine + A + H(+) [RHEA:49576]
Member: cyclic pyranopterin monophosphate synthase (EC 4.6.1.17). Genes: PTSG_01108 (F2U0U3)
  (8S)-3',8-cyclo-7,8-dihydroguanosine 5'-triphosphate = cyclic pyranopterin phosphate + diphosphate [RHEA:49580]
Other members. Genes: PTSG_00971 (F2TY09)

Pathway: molybdopterin biosynthesis (cofactor biosynthesis) in Salpingoeca rosetta.
